Organism: Paracoccus litorisediminis. Proteins placed by automatic annotation (unreviewed entries).

Member: phenylacetate--CoA ligase (EC 6.2.1.30). Genes: paaF (GL300_14645, A0A844HSC4)
  2-phenylacetate + ATP + CoA = phenylacetyl-CoA + AMP + diphosphate [RHEA:20956]

Pathway: phenylacetate degradation (aromatic compound metabolism) in Paracoccus litorisediminis.
